A KEGG organism pathway
Organism: Pyrus x bretschneideri (Chinese white pear) (Eukaryotes > Plants > Eudicots > Rose family)
The steps and any description are KEGG's general ones. This genome's genes are matched to them by orthology.

Reaction sequence 1:
1. Chorismate => Anthranilate. Chorismate + Ammonia <=> Anthranilate + Pyruvate + H2O (R00985, EC 4.1.3.27). Catalysed by anthranilate synthase component I: 103936533, 103942329, 103960762, 103960774, 103963209; anthranilate synthase component II: 103943110. Alternatively: Chorismate + L-Glutamine <=> Anthranilate + Pyruvate + L-Glutamate (R00986, EC 4.1.3.27). Catalysed by anthranilate synthase component I: 103936533, 103942329, 103960762, 103960774, 103963209; anthranilate synthase component II: 103943110.
2. Anthranilate <=> N-(5-Phospho-D-ribosyl)anthranilate. N-(5-Phospho-D-ribosyl)anthranilate + Diphosphate <=> Anthranilate + 5-Phospho-alpha-D-ribose 1-diphosphate (R01073, EC 2.4.2.18). Catalysed by anthranilate phosphoribosyltransferase: 103953000.
3. N-(5-Phospho-D-ribosyl)anthranilate <=> 1-(2-Carboxyphenylamino)-1-deoxy-D-ribulose 5-phosphate (R03509, EC 5.3.1.24). Catalysed by phosphoribosylanthranilate isomerase: 103937529, 103958618.
4. 1-(2-Carboxyphenylamino)-1-deoxy-D-ribulose 5-phosphate <=> Indoleglycerol phosphate. 1-(2-Carboxyphenylamino)-1-deoxy-D-ribulose 5-phosphate <=> Indoleglycerol phosphate + CO2 + H2O (R03508, EC 4.1.1.48). Catalysed by indole-3-glycerol phosphate synthase: 103951802.
5. Indoleglycerol phosphate <=> L-Tryptophan. L-Serine + Indoleglycerol phosphate <=> L-Tryptophan + D-Glyceraldehyde 3-phosphate + H2O (R02722, EC 4.2.1.20). Catalysed by tryptophan synthase alpha chain: 103945989, 103937467, 103937468, 103957327; tryptophan synthase beta chain: 103934558, 103948784, 103926753; tryptophan synthase beta chain: 103960303, 103962689.

Reaction sequence 2:
1. Chorismate <=> Prephenate (R01715, EC 5.4.99.5). Catalysed by chorismate mutase: 103938972, 103951019, 103947219, 103953601.
2. Prephenate => L-Arogenate. Oxaloacetate + L-Arogenate <=> L-Aspartate + Prephenate (R01731, EC 2.6.1.78). Catalysed by bifunctional aspartate aminotransferase and glutamate/aspartate-prephenate aminotransferase: 103959277, 103959279, 103967024. Alternatively: L-Arogenate + 2-Oxoglutarate <=> Prephenate + L-Glutamate (R07276, EC 2.6.1.79). Catalysed by bifunctional aspartate aminotransferase and glutamate/aspartate-prephenate aminotransferase: 103959277, 103959279, 103967024.
3. L-Arogenate => L-Phenylalanine. L-Arogenate <=> L-Phenylalanine + H2O + CO2 (R00691, EC 4.2.1.51, 4.2.1.91). Catalysed by arogenate/prephenate dehydratase: 103943777, 103943780, 103929870, 103948900, 103948185, 103949981, 103938299, 103954756.

Reaction sequence 3 (genes listed for only part of it):
1. Phosphoenolpyruvate + D-Erythrose 4-phosphate => 2-Dehydro-3-deoxy-D-arabino-heptonate 7-phosphate. Phosphoenolpyruvate + D-Erythrose 4-phosphate + H2O <=> 2-Dehydro-3-deoxy-D-arabino-heptonate 7-phosphate + Orthophosphate (R01826, EC 2.5.1.54). Catalysed by 3-deoxy-7-phosphoheptulonate synthase: 103962023, 103936340, 103936478, 103960055.
2. 2-Dehydro-3-deoxy-D-arabino-heptonate 7-phosphate => 3-Dehydroquinate. 2-Dehydro-3-deoxy-D-arabino-heptonate 7-phosphate <=> 3-Dehydroquinate + Orthophosphate (R03083, EC 4.2.3.4). Catalysed by 3-dehydroquinate synthase: 103953461, 103967823.
3. 3-Dehydroquinate <=> 3-Dehydroshikimate. 3-Dehydroquinate <=> 3-Dehydroshikimate + H2O (R03084, EC 4.2.1.10). Catalysed by 3-dehydroquinate dehydratase / shikimate dehydrogenase: 103926672, 103926675, 103928352, 103934019, 103962879.
4. 3-Dehydroshikimate <=> Shikimate. Shikimate + NADP+ <=> 3-Dehydroshikimate + NADPH + H+ (R02413, EC 1.1.1.25). Catalysed by 3-dehydroquinate dehydratase / shikimate dehydrogenase: 103926672, 103926675, 103928352, 103934019, 103962879.
5. Shikimate => Shikimate 3-phosphate. ATP + Shikimate <=> ADP + Shikimate 3-phosphate (R02412, EC 2.7.1.71). Catalysed by shikimate kinase: 103942668, 103957926.
6. Shikimate 3-phosphate <=> 5-O-(1-Carboxyvinyl)-3-phosphoshikimate. Reaction R03460. No gene is listed for this step.
7. 5-O-(1-Carboxyvinyl)-3-phosphoshikimate => Chorismate. 5-O-(1-Carboxyvinyl)-3-phosphoshikimate <=> Chorismate + Orthophosphate (R01714, EC 4.2.3.5). Catalysed by chorismate synthase: 103936633, 103941229, 103937182, 103966625.

Reaction sequence 4:
1. Chorismate <=> Prephenate. Reaction R01715 (103938972, 103951019, 103947219, 103953601), as in step 1 of reaction sequence 2.
2. Prephenate => Phenylpyruvate. Prephenate <=> Phenylpyruvate + H2O + CO2 (R01373, EC 4.2.1.51, 4.2.1.91). Catalysed by arogenate/prephenate dehydratase: 103943777, 103943780, 103929870, 103948900, 103948185, 103949981, 103938299, 103954756.
3. Phenylpyruvate <=> L-Phenylalanine. L-Phenylalanine + 2-Oxoglutarate <=> Phenylpyruvate + L-Glutamate (R00694, EC 2.6.1.1, 2.6.1.5, 2.6.1.9). Catalysed by tyrosine aminotransferase: 103945451, 103945452, 103932694; histidinol-phosphate aminotransferase: 103944280, 103955216, 103956391, 103963645; aspartate aminotransferase, cytoplasmic: 103957474; aspartate aminotransferase, mitochondrial: 103967404; bifunctional aspartate aminotransferase and glutamate/aspartate-prephenate aminotransferase: 103959277, 103959279, 103967024.

Further reactions:
3-(4-Hydroxyphenyl)pyruvate <=> L-Tyrosine. L-Tyrosine + 2-Oxoglutarate <=> 3-(4-Hydroxyphenyl)pyruvate + L-Glutamate (R00734, EC 2.6.1.1, 2.6.1.5, 2.6.1.9). Catalysed by tyrosine aminotransferase: 103945451, 103945452, 103932694; histidinol-phosphate aminotransferase: 103944280, 103955216, 103956391, 103963645; aspartate aminotransferase, cytoplasmic: 103957474; aspartate aminotransferase, mitochondrial: 103967404; bifunctional aspartate aminotransferase and glutamate/aspartate-prephenate aminotransferase: 103959277, 103959279, 103967024.
L-Arogenate => L-Tyrosine. L-Arogenate + NADP+ <=> L-Tyrosine + CO2 + NADPH + H+ (R00733, EC 1.3.1.78). Catalysed by arogenate dehydrogenase (NADP+), plant: 103928925, 103930850, 103928944, 103953879.
Indoleglycerol phosphate <=> Indole. Indoleglycerol phosphate <=> Indole + D-Glyceraldehyde 3-phosphate (R02340, EC 4.2.1.20). Catalysed by tryptophan synthase alpha chain: 103945989, 103937467, 103937468, 103957327; tryptophan synthase beta chain: 103934558, 103948784, 103926753; tryptophan synthase beta chain: 103960303, 103962689.
Indole => L-Tryptophan. L-Serine + Indole <=> L-Tryptophan + H2O (R00674, EC 4.2.1.20). Catalysed by tryptophan synthase alpha chain: 103945989, 103937467, 103937468, 103957327; tryptophan synthase beta chain: 103934558, 103948784, 103926753; tryptophan synthase beta chain: 103960303, 103962689.

Name of this pathway: Phenylalanine, tyrosine and tryptophan biosynthesis - Pyrus x bretschneideri (Chinese white pear)
KEGG pathway pxb00400
Class: Metabolism > Amino acid metabolism

Modules complete in this genome:
Tryptophan biosynthesis, chorismate => tryptophan (M00023)
Tyrosine biosynthesis, chorismate => arogenate => tyrosine (M00040)
Phenylalanine biosynthesis, chorismate => arogenate => phenylalanine (M00910)
